Organism: Idiomarina zobellii. Proteins placed by automatic annotation (unreviewed entries).

Sub-pathway: phosphatidylglycerol from CDP-diacylglycerol
Step 2 of 2: phosphatidylglycerophosphatase (EC 3.1.3.27). Genes: AFK76_07625 (A0A837NEL4)
  a 1,2-diacyl-sn-glycero-3-phospho-(1'-sn-glycero-3'-phosphate) + H2O = a 1,2-diacyl-sn-glycero-3-phospho-(1'-sn-glycerol) + phosphate [RHEA:33751]

Pathway: phosphatidylglycerol biosynthesis (phospholipid metabolism) in Idiomarina zobellii.
